Pathway: Phosphotransferase system (PTS) - Clavibacter capsici
KEGG pathway ccap02060
Organism: Clavibacter capsici (Prokaryotes > Bacteria > Actinomycetota > Clavibacter)
Derived from the reference map by orthology, which does not show that the pathway is active here.
Class: Environmental Information Processing > Membrane transport

The phosphoenolpyruvate (PEP)-dependent phosphotransferase system (PTS) is a major mechanism used by bacteria for uptake of carbohydrates, particularly hexoses, hexitols, and disaccharides, where the source of energy is from PEP. The PTS consists of two general components, enzyme I (EI) and histidine phosphocarrier protein (HPr), and of membrane-bound sugar specific permeases (enzymes II). Each enzyme II (EII) complex consists of one or two hydrophobic integral membrane domains (domains C and D) and two hydrophilic domains (domains A and B). EII complexes may exist as distinct proteins or as a single multidomain protein. The PTS catalyzes the uptake of carbohydrates and their conversion into their respective phosphoesters during transport. There are four successive phosphoryl transfers in the PTS. Initial autophosphorylation of EI, using PEP as a substrate, is followed by transfer of the phosphoryl group from EI to HPr. EIIA catalyzes the self-phosphoryl transfer from HPr after which the phosphoryl group is transferred to histidine or cysteine residues of EIIB. The sugar is transported through the membrane-bound EIIC and is phosphorylated by the appropriate sugar-specific EIIB.

## Interactions and regulation (reference wiring, genes placed by orthology)
AES38_04375 [ptsI]/AES38_12525 [ptsI] activates AES38_07165 [ptsH]/AES38_12530 [ptsH] by phosphorylation.
AES38_07165 [ptsH]/AES38_12530 [ptsH] activates AES38_12535 [celA], AES38_08490 [cmtB]/AES38_12515 [cmtB]/AES38_12520 [mtlA] and the complex of AES38_04455 [ulaC] + AES38_04460 [ulaB] by phosphorylation.
AES38_08490 [cmtB]/AES38_12515 [cmtB]/AES38_12520 [mtlA] is linked to D-Mannitol 1-phosphate (relation type not given).
The complex of AES38_04455 [ulaC] + AES38_04460 [ulaB] is linked to L-Ascorbate 6-phosphate (relation type not given).
AES38_12535 [celA] is linked to N,N'-Diacetylchitobiose 6'-phosphate/6-Phospho-beta-D-glucosyl-(1,4)-D-glucose (relation type not given).
AES38_07165 [ptsH]/AES38_12530 [ptsH] activates AES38_07160 [fruA] by phosphorylation.
AES38_07155 [fruK] is linked to beta-D-Fructose 1,6-bisphosphate (relation type not given).
Mannitol is linked to AES38_08490 [cmtB]/AES38_12515 [cmtB]/AES38_12520 [mtlA] (relation type not given).
Ascorbate is linked to the complex of AES38_04455 [ulaC] + AES38_04460 [ulaB] (relation type not given).
Cellobiose/Chitobiose is linked to AES38_12535 [celA] (relation type not given).

## Genes
AES38_04375: phosphoenolpyruvate-protein phosphotransferase [K08483; EC 2.7.3.9]
AES38_12525: phosphoenolpyruvate-protein phosphotransferase [K08483; EC 2.7.3.9]
AES38_07165: dihydroxyacetone kinase [K02784]
AES38_12530: phosphotransferase [K02784]
AES38_08490: PTS sugar transporter subunit IIA [K02798; EC 2.7.1.197]
AES38_12515: PTS mannitol transporter subunit IIA [K02798; EC 2.7.1.197]
AES38_12520: PTS mannitol transporter subunit IIB [K02800; EC 2.7.1.197]
AES38_12535: PTS sugar transporter subunit IIABC [K02760; EC 2.7.1.196, 2.7.1.205]
AES38_04455: PTS ascorbate transporter subunit IIA [K02821; EC 2.7.1.194]
AES38_04460: PTS ascorbate transporter subunit IIB [K02822; EC 2.7.1.194]
AES38_07160: PTS lactose transporter subunit IIC [K02770; EC 2.7.1.202]
AES38_07155: 1-phosphofructokinase [K00882; EC 2.7.1.56]
